Organism: Homo sapiens

Predicted complexes listed under this subunit:
1. [this subunit], GML [hu.MAP3]
2. ACAD10, [this subunit], GML [hu.MAP3]

Subunit: MROH1